Malonyl-CoA biosynthesis in Neptunomonas concharum

Class: Lipid metabolism. Proteins placed by automatic annotation (unreviewed entries).

Sub-pathway: malonyl-CoA from acetyl-CoA
Step 1 of 1: biotin carboxylase (EC 6.3.4.14). Genes: accC (F0U83_13180, A0A5P1RD59)
  N(6)-biotinyl-L-lysyl-[protein] + hydrogencarbonate + ATP = N(6)-carboxybiotinyl-L-lysyl-[protein] + ADP + phosphate + H(+) [RHEA:13501]
Step 1 of 1: acetyl-CoA carboxytransferase (EC 2.1.3.15). Genes: accA (F0U83_02835, A0A5P1R7U0), accD (F0U83_09655, A0A5P1RCI6)
  N(6)-carboxybiotinyl-L-lysyl-[protein] + acetyl-CoA = N(6)-biotinyl-L-lysyl-[protein] + malonyl-CoA [RHEA:54728]
